(R)-mevalonate biosynthesis in Bursaphelenchus xylophilus

Class: Metabolic intermediate biosynthesis. Proteins placed by automatic annotation (unreviewed entries).

Sub-pathway: (R)-mevalonate from acetyl-CoA
Step 2 of 3: hydroxymethylglutaryl-CoA synthase (EC 2.3.3.10). Genes: BXYJ_LOCUS15820 (A0A7I8XAC0)
  acetoacetyl-CoA + acetyl-CoA + H2O = (3S)-3-hydroxy-3-methylglutaryl-CoA + CoA + H(+) [RHEA:10188]
Step 3 of 3: hydroxymethylglutaryl-CoA reductase (NADPH) (EC 1.1.1.34). Genes: BXYJ_LOCUS14968 (A0A1I7RRA9)
  (R)-mevalonate + 2 NADP(+) + CoA = (3S)-3-hydroxy-3-methylglutaryl-CoA + 2 NADPH + 2 H(+) [RHEA:15989]
